MapMan bin: Lipid metabolism > glycerolipid biosynthesis > phosphatidylglycerol > phosphatidylglycerophosphate phosphatase (PTPMT)
Species: Lolium perenne
Database: MapMan bin assignment (PLAZA 5.0)
Identifier: 5.2.7.4
Parent bin: Lipid metabolism > glycerolipid biosynthesis > phosphatidylglycerol

Genes assigned to this bin (4):
- V3.Lp_scaffold_672G2
- V3.Lp_chr3_0G17404
- V3.Lp_chr1_0G11168
- V3.Lp_chr7_0.1G986
